CTP biosynthesis via de novo pathway in Candidozyma pseudohaemuli

Class: Pyrimidine metabolism. Proteins placed by automatic annotation (unreviewed entries).

Sub-pathway: CTP from UDP
Step 2 of 2: CTP synthase (glutamine hydrolyzing) (EC 6.3.4.2). Genes: C7M61_002810 (A0A2P7YQI6)
  UTP + L-glutamine + ATP + H2O = CTP + L-glutamate + ADP + phosphate + 2 H(+) [RHEA:26426]
